Polypeptide chain elongation in Mobiluncus holmesii ATCC 35242

Class: Protein biosynthesis. Proteins placed by automatic annotation (unreviewed entries).

Other members. Genes: efp (HMPREF0576_0625, E6M2S0)
